Menaquinone biosynthesis in Stappia taiwanensis

Class: Quinol/quinone metabolism. Proteins placed by automatic annotation (unreviewed entries).

Sub-pathway: menaquinol from 1,4-dihydroxy-2-naphthoate
Step 2 of 2: demethylmenaquinone methyltransferase (EC 2.1.1.163); 2-methoxy-6-polyprenyl-1,4-benzoquinol methylase (EC 2.1.1.201). Genes: ubiE (H1W37_17300, A0A838Y3I3)
  a 2-demethylmenaquinol + S-adenosyl-L-methionine = a menaquinol + S-adenosyl-L-homocysteine + H(+) [RHEA:42640]
  a 2-methoxy-6-(all-trans-polyprenyl)benzene-1,4-diol + S-adenosyl-L-methionine = a 5-methoxy-2-methyl-3-(all-trans-polyprenyl)benzene-1,4-diol + S-adenosyl-L-homocysteine + H(+) [RHEA:28286]
